Histidine biosynthesis I

Organism: Lupinus angustifolius
Source: Plant Reactome R-LAN-1119509; GO: L-histidine biosynthetic process (GO:0000105)

Inferred computationally, by protein orthology, from the curated rice pathway; names of forms and residue numbers follow that pathway's proteins.

Parent pathway: Amino acid biosynthesis

Steps in order:

Step 1: Imidazoleglycerol-phosphate dehydratase
Equation: D-erythro-imidazole-glycerol-phosphate => imidazole acetol-phosphate + H2O
Compartment: plastid stroma
Catalysed by: Homologues of imidazoleglycerol-phosphate dehydratase (LOC_OS04G52710.1), imidazoleglycerol-phosphate dehydratase activity (EC 4.2.1.19)
Where:
  D-erythro-imidazole-glycerol-phosphate = D-erythro-1-(imidazol-4-yl)glycerol 3-phosphate
  imidazole acetol-phosphate = 3-(imidazol-4-yl)-2-oxopropyl dihydrogen phosphate
  Homologues of imidazoleglycerol-phosphate dehydratase (LOC_OS04G52710.1) = any of LOC109343539, LOC109360721
Followed by: step 2

Step 2: Histidinol-phosphate aminotransferase
Equation: imidazole acetol-phosphate + L-Glu => L-histidinol-phosphate + 2OG
Compartment: plastid stroma
Catalysed by: TanjilG_25048, L-histidinol-phosphate:2-oxoglutarate transaminase activity (EC 2.6.1.9)
Where:
  L-Glu = L-glutamate(1-)
  2OG = 2-oxoglutarate(2-)
Followed by: step 3

Step 3: Histidinol-phosphatase
Equation: L-histidinol-phosphate + H2O => L-histidinol + Pi
Compartment: plastid stroma
Catalysed by: LOC109327793, histidinol-phosphatase activity (EC 3.1.3.15)
Followed by: step 4

Step 4: Histidinol dehydrogenase
Equation: L-histidinol + NAD+ => NADH + L-histidinal
Compartment: plastid stroma
Catalysed by: LOC109334301, histidinol dehydrogenase activity (EC 1.1.1.23)
Followed by: step 5

Step 5: Histidinol dehydrogenase
Equation: NAD+ [plastid stroma] + H2O [plastid stroma] + L-histidinal [plastid stroma] => L-His [cytosol] + NADH [plastid stroma]
Catalysed by: LOC109334301 [plastid stroma], histidinol dehydrogenase activity (EC 1.1.1.23)
Where:
  L-His = L-histidine zwitterion

Step 6: ATP phosphoribosyltransferase
Equation: PRPP + ATP => phosphoribosyl-ATP + PPi
Compartment: plastid stroma
Catalysed by: Homologues of ATP phosphoribosyltransferase (LOC_OS03G04169.1), ATP phosphoribosyltransferase activity (EC 2.4.2.17)
Where:
  PRPP = 5-O-phosphono-alpha-D-ribofuranosyl diphosphate
  phosphoribosyl-ATP = 1-(5-phospho-D-ribosyl)-ATP
  Homologues of ATP phosphoribosyltransferase (LOC_OS03G04169.1) = any of LOC109347734, TanjilG_02163
Followed by: step 7

Step 7: Phosphoribosyl-ATP pyrophosphatase
Equation: phosphoribosyl-ATP + H2O => PPi + phosphoribosyl-AMP
Compartment: plastid stroma
Catalysed by: LOC109335924, phosphoribosyl-ATP diphosphatase activity (EC 3.6.1.31)
Where:
  phosphoribosyl-AMP = 1-(5-phospho-beta-D-ribosyl)-5'-AMP
Followed by: step 8

Step 8: Phosphoribosyl-AMP cyclohydrolase
Equation: phosphoribosyl-AMP + H2O => phosphoribosylformiminoAICAR-phosphate
Compartment: plastid stroma
Catalysed by: LOC109335924, phosphoribosyl-AMP cyclohydrolase activity (EC 3.5.4.19)
Where:
  phosphoribosylformiminoAICAR-phosphate = 1-(5-phospho-beta-D-ribosyl)-5-[(5-phospho-beta-D-ribosylamino)methylideneamino]imidazole-4-carboxamide

Members (8): LOC109327793, LOC109334301, LOC109335924, LOC109343539, LOC109347734, LOC109360721, TanjilG_02163, TanjilG_25048